Toluene degradation - Corynebacterium deserti
KEGG pathway cdx00623
Organism: Corynebacterium deserti (Prokaryotes > Bacteria > Actinomycetota > Corynebacterium)
Derived from the reference map by orthology, which does not show that the pathway is active here.
Class: Metabolism > Xenobiotics biodegradation and metabolism

Reactions
* 3-Cresol => 2,3-Dihydroxytoluene. 3-Cresol + Oxygen + NADPH + H+ <=> 2,3-Dihydroxytoluene + NADP+ + H2O (R03566, EC 1.14.13.7). Catalysed by phenol 2-monooxygenase (NADPH): CDES_12135.
* 4-Methylcatechol => 3-Methyl-cis,cis-hexadienedioate. 4-Methylcatechol + Oxygen <=> 3-Methyl-cis,cis-hexadienedioate (R05299, EC 1.13.11.1). Catalysed by catechol 1,2-dioxygenase: catA (CDES_10925).
* 3-Methyl-cis,cis-hexadienedioate => 4-Methylmuconolactone. 4-Methylmuconolactone <=> 3-Methyl-cis,cis-hexadienedioate (R05300, EC 5.5.1.1). Catalysed by muconate cycloisomerase: catB (CDES_10920).
* 3-Methyl-cis,cis-hexadienedioate <=> 3-Methylmuconolactone (R09229, EC 5.5.1.1). Catalysed by muconate cycloisomerase: catB.
* 2-Chloro-5-methylmaleylacetate => 5-Methylmaleylacetate. 2-Chloro-5-methylmaleylacetate + NADH + H+ <=> 5-Methylmaleylacetate + NAD+ + Hydrochloric acid (R09223, EC 1.3.1.32). Catalysed by maleylacetate reductase: tftE (CDES_03620).
* 5-Methylmaleylacetate => 2-Methyl-3-oxoadipate. 5-Methylmaleylacetate + NADH + H+ <=> 2-Methyl-3-oxoadipate + NAD+ (R09224, EC 1.3.1.32). Catalysed by maleylacetate reductase: tftE.
